Phytohormone action > gibberellin > biosynthesis > ent-kaurenoic acid oxidase
Triticum turgidum, MapMan bin assignment (PLAZA 5.0)

Identifier: 11.6.1.4
Parent bin: Phytohormone action > gibberellin > biosynthesis

Genes assigned to this bin (7):
TRITD7Av1G196450 TRITD2Bv1G211630 TRITD2Bv1G210320 TRITD7Bv1G149540 TRITD2Av1G249710 TRITD2Bv1G210250 TRITD2Bv1G211590
